ammonium transport

Organism: Cajanus Cajan
Source: PigeonpeaCyc enzyme list, placed on PMN pathways by enzyme name (computationally predicted pathway/genome database)

Reactions in order:
1. ammonium [out] => ammonium [in]
   enzyme: ammonium transporter, encoded by CAJAN_31877.1, CAJAN_04514.1, CAJAN_10765.1, CAJAN_06068.1, CAJAN_36877.1, CAJAN_30385.1, CAJAN_15823.1, CAJAN_02120.1

Genes (8): CAJAN_31877.1, CAJAN_04514.1, CAJAN_10765.1, CAJAN_06068.1, CAJAN_36877.1, CAJAN_30385.1, CAJAN_15823.1, CAJAN_02120.1

Identifier: PWY-5986
Pathway class: Nitrogen Compound Metabolism; Transport
Evidence in the reference record: experimental
References: PMID 17026539

Summary (from the reference record of this pathway):
Ammonium transport is necessary to transport ammonium from the soil into the root plasma. They play a role in making available ammonium for several metabolic processes, like the conversion of glycine to serine in the photorespiratory nitrogen cycle, deamination of pheylalanine, and degradation of amino acids. The protonated form of ammonium is the one that is available from the soil. It is common in the cytosol, mitochondria, vacoules and in the phloem and xylem of plants. Physiological studies have shown that there are two types of ammonium transporters, HAT and LAT i.e high and low affinity transporters in plants [PMID 1261225]. The expression of these transporters in shoots and roots indicate that they could be involved in intracellular transport within the plant in addition to transporting ammonium from the soil across the root plasma membrane [PMID 14701935]. These are transmembrane proteins belonging to ammonium transporter/methylamine permease/rhesus (AMT/MEP/Rh) protein family, present in all organisms [PMID 17026539].
